AGORA2 Providencia stuartii MRSN 2154: Starch and sucrose metabolism
Organism: Providencia stuartii MRSN 2154
7 reactions and 11 genes.
Reactions are grouped by the subsystem they have in other AGORA2 strains.

1. beta-glucoside kinase, cellobiose kinase (CELLBK)
   ATP + cellobiose -> 6-Phospho-beta-D-glucosyl-(1,4)-D-glucose + ADP + H+  (cytoplasm)
   Genes: VQ573_RS08510 [WP_014656169.1] or S70_RS01565

2. beta-fructofuranosidase (FFSD), EC 3.2.1.26
   H2O + Sucrose 6-phosphate -> D-Fructose + D-Glucose 6-phosphate  (cytoplasm)
   Genes: S70_RS05160 or VQ573_RS00885 [WP_014657068.1]

3. trehalose 6-phosphate:phosphate b-D-glucosyltransferase (TRE6PPGT), EC 2.4.1.216
   phosphate + alpha,alpha-Trehalose 6-phosphate <-> D-Glucose 1-phosphate + D-Glucose 6-phosphate  (cytoplasm)
   Genes: S70_RS05505

4. 3 phospho D glyceroyl phosphate alpha D glucose 1 phosphate 6 phosphotransferase (G16BPS)
   3-Phospho-D-glyceroyl phosphate + D-Glucose 1-phosphate <-> 3-Phospho-D-glycerate + Alpha-D-Glucose 1,6-bisphosphate  (cytoplasm)
   Genes: S70_RS10760

5. glycogen phosphorylase (GLCP)
   Glycogen + phosphate -> D-Glucose 1-phosphate  (cytoplasm)
   Genes: glgP [WP_014656442.1] or S70_RS04100

6. Sucrose:sucrose 1F-beta-D-fructosyltransferase (S1FBFRCTSLT)
   2 Sucrose <-> 1F-beta-D-Fructosylsucrose + D-glucose  (cytoplasm)
   Genes: S70_RS16880 or WP_014657938.1

7. UDPglucose Pyrophosphohydrolase (UDPGP), EC 3.6.1.45, 3.6.1.8, 3.6.1.9
   H2O + UDPglucose -> D-Glucose 1-phosphate + 2 H+ + UMP  (cytoplasm)
   Genes: S70_RS04765

Genes: VQ573_RS08510, S70_RS01565, S70_RS05160, VQ573_RS00885, S70_RS10760, glgP, S70_RS04100, S70_RS16880, WP_014657938.1, S70_RS05505, S70_RS04765